Histidine metabolism in Raoultibacter timonensis
Subsystem of 1907662.33 (emmamglass/ProbioticsAndWomensHealth), a genome-scale metabolic model of Raoultibacter timonensis. It holds 14 reactions and 18 genes.
The model file names no subsystems; reactions are grouped by the subsystem or pathway that their identifiers have in BiGG, VMH, KEGG or MetaCyc, so a group may be only a fragment of its pathway.
The model names genes by KEGG entries, such as cwo:Cwoe_3640. These are probably homologs, not this organism's own genes.

reaction | equation | compartment | EC | gene rule | PMID
rxn01642_c: 4-imidazolone-5-propanoate amidohydrolase | 4-Imidazolone-5-propanoate + H2O -> N-Formimino-L-glutamate | cytosol | 3.5.2.7 | cwo:Cwoe_3640 or esg:EsVE80_00930 or blr:BRLA_c040420 or mix:AB663_003317 | -
rxn01641_c: 5-Formiminotetrahydrofolate:L-glutamate N-formiminotransferase | 5-Formiminotetrahydrofolate + L-Glutamate <-> Tetrahydrofolate + N-Formimino-L-glutamate | cytosol | 2.1.2.5 | ttr:Tter_0694 | -
rxn19213_c: Phosphoribosyladenosine Triphosphate:Pyrophosphate Phosphoribosyltransferase | ATP + PRPP -> PPi + H+ + Phosphoribosyl-ATP | cytosol | 2.4.2.17 | ele:Elen_1078 | -
rxn19898_c: Phosphoribosyl-Atp Pyrophosphatase | Phosphoribosyl-ATP + H2O -> PPi + 2 H+ + Phosphoribosyl-AMP | cytosol | 3.6.1.31 | eyy:EGYY_07380 | -
rxn30697_c: 1-(5-phospho-D-ribosyl)-AMP 1,6-hydrolase | Phosphoribosyl-AMP + H2O <-> phosphoribosylformiminoaicar-phosphate | cytosol | 3.5.4.19 | aeq:AEQU_1330 | -
rxn20608_c: 1-(5-Phosphoribosyl)-5-[(5-Phosphoribosylamino)Methylideneamino]Imidazole-4-Carboxamide Ketol-Isomerase | phosphoribosylformiminoaicar-phosphate <-> phosphoribulosylformimino-AICAR-phosphate | cytosol | 5.3.1.16 | ele:Elen_1083 | -
rxn19830_c: GLUTAMIDOTRANS-RXN | L-Glutamine + phosphoribulosylformimino-AICAR-phosphate -> L-Glutamate + H+ + D-erythro-imidazol-glycerol-phosphate + AICAR | cytosol | 2.4.2.-, 4.1.3.-, 4.3.2.10 | ele:Elen_1084 or ele:Elen_1082 | -
rxn38148_c: 5-Amino-2-oxopentanoate:2-oxoglutarate aminotransferase | L-Glutamate + imidazole acetol-phosphate <-> L-histidinol-phosphate + 2-Oxoglutarate | cytosol | 2.6.1.9 | ele:Elen_1080 | -
rxn30698_c: HISTIDPHOS-RXN | H2O + L-histidinol-phosphate -> L-Histidinol + Phosphate | cytosol | 3.1.3.15 | ele:Elen_1348 | -
rxn19896_c: Histidinol dehydrogenase | NAD + L-Histidinol <-> NADH + H+ + L-Histidinal | cytosol | 1.1.1.23 | ele:Elen_1079 | -
rxn19892_c: Histidinal dehydrogenase | L-Histidinal + H2O + NAD <-> NADH + 2 H+ + L-Histidine | cytosol | 1.1.1.23 | ele:Elen_1079 | -
rxn32347_c: L-Histidine Carboxy-Lyase (Histamine-Forming) | L-Histidine + H+ -> Histamine + CO2 | cytosol | 4.1.1.22, 4.1.1.28 | gpa:GPA_07450 | -
rxn30708_c: D-erythro-1-(Imidazol-4-yl)glycerol 3-phosphate hydro-lyase | D-erythro-imidazol-glycerol-phosphate -> imidazole acetol-phosphate + H2O | cytosol | 4.2.1.19 | ddt:AAY81_01780 | -
rxn32516_c: Imidazole acetaldehyde:NAD+ oxidoreductase | Imidazole acetaldehyde + H2O + NAD <-> 4-Imidazoleacetate + NADH + 2 H+ | cytosol | 1.2.1.3 | ele:Elen_1838 or ele:Elen_2479 | -

Genes: gpa:GPA_07450, ddt:AAY81_01780, ele:Elen_1083, ele:Elen_1080, aeq:AEQU_1330, cwo:Cwoe_3640, esg:EsVE80_00930, blr:BRLA_c040420, mix:AB663_003317, ele:Elen_1348, eyy:EGYY_07380, ele:Elen_1084, ele:Elen_1082, ele:Elen_1078, ele:Elen_1838, ele:Elen_2479, ele:Elen_1079, ttr:Tter_0694